One subsystem of AGORA2 Lactobacillus buchneri CD034, a genome-scale metabolic model of Lactobacillus buchneri CD034, version 2.01: 22 reactions and 40 genes.
Reactions are grouped by the subsystem they have in other AGORA2 strains.

- ATP + 2-deoxy-D-ribose -> 2-deoxy-D-ribose 5-phosphate(2-) + ADP + H+ in the cytoplasm. Deoxyribokinase (EC 2.7.1.15), encoded by LBUCD034_RS03730 or WP_014939646.1.
- 2-deoxy-D-ribose 5-phosphate(2-) <-> Acetaldehyde + Glyceraldehyde 3-phosphate in the cytoplasm. 2-Deoxy-D-ribose-5-phosphate acetaldehyde-lyase (EC 4.1.2.4), encoded by LBUCD034_RS08510 or WP_014939094.1.
- 2-Dehydro-3-deoxy-D-gluconate 6-phosphate <-> Glyceraldehyde 3-phosphate + Pyruvate in the cytoplasm. 2-dehydro-3-deoxy-D-gluconate-6-phosphate (EC 4.1.2.14), encoded by 1071400.3.78_1.peg.
- 2-Deoxy-D-ribose 1-phosphate <-> 2-deoxy-D-ribose 5-phosphate(2-) in the cytoplasm. 2-Deoxy-D-Ribose 1-Phosphate 1, 5-Phosphomutase Ec:5.4.2.7, encoded by WP_014940310.1 or WP_014939539.1 or LBUCD034_RS08505 or LBUCD034_RS02875.
- beta-D-glucose 6-phosphate + NADP+ <-> 6-phospho-D-glucono-1,5-lactone + H+ + NADPH in the cytoplasm. beta-D-Glucose-6-phosphateNADP+ 1-oxoreductase (EC 1.1.1.49), encoded by 1071400.3.2171_46.peg.
- D-Glucose 6-phosphate + NADP+ <-> 6-phospho-D-glucono-1,5-lactone + H+ + NADPH in the cytoplasm. Glucose 6-Phosphate Dehydrogenase (EC 1.1.1.363, 1.1.1.49), encoded by 1071400.3.2171_46.peg.
- 6-phospho-D-glucono-1,5-lactone + H2O -> 6-Phospho-D-gluconate + H+ in the cytoplasm. 6-Phosphogluconolactonase (EC 3.1.1.31), encoded by 1071400.3.2000_32.peg or 1071400.3.55_32.peg.
- 6-Phospho-D-gluconate + NADP+ -> CO2 + NADPH + D-ribulose 5-phosphate(2-) in the cytoplasm. Phosphogluconate Dehydrogenase (EC 1.1.1.351, 1.1.1.44), encoded by 1071400.3.2131_18.peg or 1071400.3.2172_18.peg.
- D-ribulose 5-phosphate(2-) <-> D-xylulose 5-phosphate(2-) in the cytoplasm. Ribulose 5-Phosphate 3-Epimerase (EC 5.1.3.1), encoded by WP_044502644.1 or LBUCD034_RS06175 or WP_014939998.1.
- phosphate + D-xylulose 5-phosphate(2-) -> Acetyl phosphate + Glyceraldehyde 3-phosphate + H2O in the cytoplasm. D-Xylulose 5-phosphate D-glyceraldehyde-3-phosphate-lyase (EC 4.1.2.22), encoded by LBUCD034_RS10030 or LBUCD034_RS10820 or WP_014940674.1 or WP_014940548.1.
- alpha-D-Ribose 5-phosphate <-> D-ribulose 5-phosphate(2-) in the cytoplasm. Ribose-5-Phosphate Isomerase (EC 5.3.1.6), encoded by 1071400.3.1480_39.peg.
- ATP + D-gluconate -> 6-Phospho-D-gluconate + ADP + H+ in the cytoplasm. gluconokinase (EC 2.7.1.12), encoded by LBUCD034_RS08405 or LBUCD034_RS10680 or LBUCD034_RS08405 or LBUCD034_RS10680.
- beta D-glucose + NAD+ <-> Gluconolactone + H+ + NADH in the cytoplasm. beta-D-Glucose:NAD+ 1-oxoreductase (EC 1.1.1.47), encoded by 1071400.3.2204_16.peg.
- beta D-glucose + NADP+ <-> Gluconolactone + H+ + NADPH in the cytoplasm. beta-D-Glucose:NADP+ 1-oxoreductase (EC 1.1.1.47), encoded by 1071400.3.2204_16.peg.
- Sedoheptulose + ATP <-> Sedoheptulose 1-phosphate + ADP + H+ in the cytoplasm. ATP:Sedoheptulose 1-Phosphotransferase (EC 2.7.1.3), encoded by LBUCD034_RS09205.
- ATP + Sedoheptulose 7-phosphate -> ADP + H+ + Sedoheptulose 1,7-bisphosphate in the cytoplasm. ATPSedoheptulose 7-phosphate 1-phosphotransferase (EC 2.7.1.11), encoded by LBUCD034_RS06770 or LBUCD034_RS08845.
- alpha-D-Ribose 1-phosphate <-> alpha-D-Ribose 5-phosphate in the cytoplasm. Phosphopentomutase (EC 5.4.2.-, 5.4.2.2, 5.4.2.7), encoded by LBUCD034_RS02875 or LBUCD034_RS08505 or WP_014939539.1 or WP_014940310.1 or LBUCD034_RS10270 or LBUCD034_RS06760 or WP_014940588.1 or WP_014940078.1.
- ATP + alpha-D-Ribose 5-phosphate <-> AMP + H+ + 5-Phospho-alpha-D-ribose 1-diphosphate in the cytoplasm. Phosphoribosylpyrophosphate Synthetase (EC 2.7.6.1), encoded by LBUCD034_RS08065 or KE627_RS02010 [WP_013728373.1] or KE627_RS09605 [WP_013727544.1] or LBUCD034_RS03715.
- ATP + D-ribose -> ADP + H+ + alpha-D-Ribose 5-phosphate in the cytoplasm. Ribokinase (EC 2.7.1.15), encoded by WP_014939646.1 or LBUCD034_RS03730.
- ATP + D-ribulose -> ADP + H+ + D-ribulose 5-phosphate(2-) in the cytoplasm. D-Ribulokinase (EC 2.7.1.47), encoded by LBUCD034_RS02265 or LBUCD034_RS02680 or WP_014939507.1.
- ATP + L-Ribulose -> ADP + H+ + L-Ribulose 5-phosphate in the cytoplasm. L-ribulokinase (L-ribulose) (EC 2.7.1.16), encoded by LBUCD034_RS02265.
- ATP + D-xylulose -> ADP + H+ + D-xylulose 5-phosphate(2-) in the cytoplasm. Xylulokinase (EC 2.7.1.17), encoded by LBUCD034_RS02040.

Genes: LBUCD034_RS03730, WP_014939646.1, LBUCD034_RS08510, WP_014939094.1, 1071400.3.78_1.peg, 1071400.3.2171_46.peg, 1071400.3.2131_18.peg, 1071400.3.2172_18.peg, LBUCD034_RS08405, LBUCD034_RS10680, 1071400.3.2204_16.peg, LBUCD034_RS09205, LBUCD034_RS06770, LBUCD034_RS08845, 1071400.3.2000_32.peg, 1071400.3.55_32.peg, LBUCD034_RS02875, LBUCD034_RS08505, WP_014939539.1, WP_014940310.1, LBUCD034_RS10270, LBUCD034_RS06760, WP_014940588.1, WP_014940078.1, LBUCD034_RS08065, KE627_RS02010, KE627_RS09605, LBUCD034_RS03715, LBUCD034_RS02265, LBUCD034_RS02680, WP_014939507.1, WP_044502644.1, LBUCD034_RS06175, WP_014939998.1, 1071400.3.1480_39.peg, LBUCD034_RS10030, LBUCD034_RS10820, WP_014940674.1, WP_014940548.1, LBUCD034_RS02040

Subsystem: Pentose phosphate pathway